Methylglyoxal degradation in Paragemmobacter aquarius

Class: Secondary metabolite metabolism. Proteins placed by automatic annotation (unreviewed entries).

Sub-pathway: (R)-lactate from methylglyoxal
Step 2 of 2: hydroxyacylglutathione hydrolase (EC 3.1.2.6). Genes: gloB (HYN69_16000, A0A2S0UPS3)
  an S-(2-hydroxyacyl)glutathione + H2O = a 2-hydroxy carboxylate + glutathione + H(+) [RHEA:21864]
